MapMan bin: Lipid metabolism > phytosterol biosynthesis > phytosterol glycosylation
Species: Schrenkiella parvula
Database: MapMan bin assignment (PLAZA 5.0)
Identifier: 5.5.3
Parent bin: Lipid metabolism > phytosterol biosynthesis
Child terms with annotated genes: Lipid metabolism > phytosterol biosynthesis > phytosterol glycosylation > UDP-glucose:sterol glucosyltransferase (2)

Lipid metabolism > phytosterol biosynthesis > phytosterol glycosylation > UDP-glucose:sterol glucosyltransferase (2):
- Sp1g32510
- Sp3g05960
